Organism: Schrenkiella parvula
Source: MapMan bin assignment (PLAZA 5.0)

Genes assigned to this bin (1):
- Sp4g27740

MapMan bin: Protein homeostasis > ubiquitin-proteasome system > ubiquitin-fold protein conjugation > URM conjugation > ubiquitin-fold protein (URM1)
Identifier: 19.2.2.7.1
Parent bin: Protein homeostasis > ubiquitin-proteasome system > ubiquitin-fold protein conjugation > URM conjugation
